N-acetylmuramate degradation in Mucilaginibacter achroorhodeus

Class: Amino-sugar metabolism. Proteins placed by automatic annotation (unreviewed entries).

Member: N-acetylmuramic acid 6-phosphate etherase (EC 4.2.1.126). Genes: murQ (FPZ42_18095, A0A563U0E4)
  N-acetyl-D-muramate 6-phosphate + H2O = N-acetyl-D-glucosamine 6-phosphate + (R)-lactate [RHEA:26410]
